Organism: Desulforapulum autotrophicum HRM2, genome GCF_000020365.1 (Thermodesulfobacteriota); 1 of 2 orthologous groups of one pathway present.

- AsnB, Asparagine synthetase B (glutamine-hydrolyzing) (COG0367; EC 6.3.5.4): HRM2_RS11325 (WP_015904145.1, 642 aa)
  L-aspartate + L-glutamine + ATP + H2O = L-asparagine + L-glutamate + AMP + diphosphate + H(+)
Not found in this genome: AsnA (COG2502)

Pathway or system: Asparagine biosynthesis.
